A KEGG organism pathway
Organism: Yersinia aleksiciae (Prokaryotes > Bacteria > Enterobacteria > Yersinia)
Derived from the reference map by orthology, which does not show that the pathway is active here.

Genes
ACZ76_09515: formamidopyrimidine-DNA glycosylase [K10563; EC 3.2.2.23, 4.2.99.18]
ACZ76_00950: DNA-3-methyladenine glycosidase [K01247; EC 3.2.2.21]
ACZ76_08605: DNA-3-methyladenine glycosidase [K01246; EC 3.2.2.20]
ACZ76_04050: uracil-DNA glycosylase [K03648; EC 3.2.2.27]
ACZ76_05370: adenine glycosylase [K03575; EC 3.2.2.31]
ACZ76_16115: endonuclease IV [K01151; EC 3.1.21.2]
ACZ76_09160: DNA polymerase I [K02335; EC 2.7.7.7]
ACZ76_05060: ssDNA exonuclease RecJ [K07462; EC 3.1.-.-]
ligA (ACZ76_03140): NAD-dependent DNA ligase LigA [K01972; EC 6.5.1.2]
ligB (ACZ76_09310): NAD-dependent DNA ligase LigB [K01972; EC 6.5.1.2]

Name of this pathway: Base excision repair - Yersinia aleksiciae
KEGG pathway yak03410
Class: Genetic Information Processing > Replication and repair

Base excision repair (BER) is the predominant DNA damage repair pathway for the processing of small base lesions, derived from oxidation and alkylation damages. BER is normally defined as DNA repair initiated by lesion-specific DNA glycosylases and completed by either of the two sub-pathways: short-patch BER where only one nucleotide is replaced and long-patch BER where 2-13 nucleotides are replaced. Each sub-pathway of BER relies on the formation of protein complexes that assemble at the site of the DNA lesion and facilitate repair in a coordinated fashion. This process of complex formation appears to provide an increase in specificity and efficiency to the BER pathway, thereby facilitating the maintenance of genome integrity by preventing the accumulation of highly toxic repair intermediates.
